Upstream protein: A0A8I6G4B8
Organism: Rattus norvegicus (translated from human by orthology)
Modification: phosphorylation
Evidence: text mining, prediction, high-throughput screens or automatic expansion of pathway diagrams; not curated as such by hand; the effect may be indirect

Proteins and sites reported downstream:
1. Akt1: Thr308 [REACH, Sparser; PMID 17335965, 23912456]; Ser473 [REACH, Sparser; PMID 11679435, 16457816, 23160140, 23866690, 23912456, 24646332, 29432553, 30908701]
2. Akt1s1: Ser184 [Sparser; PMID 20138985]; Ser213 [Sparser; PMID 32888406]; Thr247 [REACH, Sparser; PMID 17130464, 19281842, 20016704, 20138985, 20466004, 21698202, 21763421, 21906675, 23712034, 24972320, 28342808, 28978182]
3. Akt2: Thr309 [Sparser; PMID 23801578]; Ser474 [REACH, Sparser; PMID 20041157, 20338882, 22307032, 23801578, 23832510, 24725432, 25304263, 30179516]
4. Anxa2: Tyr24 [Sparser; PMID 23519104]
5. App: Thr668 [REACH; PMID 31892243]; Thr743 [REACH; PMID 31892243]
6. Atf2: Thr53 [Sparser; PMID 16601071]
7. Atp2b1: Ser474 [REACH; PMID 29104511]
8. Bad: Ser137 [REACH; PMID 22434934]
9. Cav1: Tyr14 [REACH, Sparser; PMID 25148256, 25748795, 28601906, 29407195, 32082483]
10. Cav2: Tyr19 [REACH, Sparser; PMID 19778377, 20455999, 22229094, 25667086]; Tyr27 [REACH; PMID 25667086]
11. Cdkn1b: Ser10 [REACH; PMID 17092340]
12. Crtc2: Ser136 [REACH, Sparser; PMID 27181382]; Ser171 [Sparser; PMID 24379407]
13. Ctnnb1: Ser552 [Sparser; PMID 33011305]; Ser675 [REACH; PMID 27863006]
14. ENSRNOP00000018413: Ser401 [REACH, Sparser; PMID 24813896]
15. Eef2k: Ser365 [REACH; PMID 20837011]
16. Eif2s1: Ser52 [REACH; PMID 19934253]
17. Eif4b: Ser422 [REACH; PMID 21436455]
18. Eif4e: Ser209 [REACH; PMID 12459169, 19934253]
19. Eif4ebp1: Thr35 [REACH; PMID 20736160]; Ser64 [REACH, Sparser; PMID 24316235, 8674124]; Thr69 [REACH; PMID 20736160]; Ser111 [REACH, Sparser; PMID 11146653, 25486193, 26901143]
20. Erbb3: Tyr1286 [REACH, Sparser; PMID 27514687]
21. Exoc4: Ser32 [REACH, Sparser; PMID 19006485]
22. Foxo1: Thr24 [REACH, Sparser; PMID 16203862, 20596890, 21298325, 21602511, 22328777, 22503562, 25676570, 26822036, 30261343, 34249128]; Ser250 [REACH, Sparser; PMID 10347145, 16203862, 20596890, 21464441, 22503562, 22848439, 24185692, 25676570, 26822036, 30811347, 31659239, 32882164, 34249128]; Ser313 [REACH, Sparser; PMID 22503562, 25676570, 26822036]; Ser316 [Sparser; PMID 34249128]
23. Foxo3: Thr32 [REACH, Sparser; PMID 12114024, 28675664]; Ser252 [REACH; PMID 28675664]
24. Gata2: Ser401 [REACH, Sparser; PMID 15837948, 27053161]
25. Gja1: Ser368 [REACH; PMID 25760256]
26. Grb10: Ser481 [REACH, Sparser; PMID 31794259]
27. Gsk3a: Ser21 [REACH; PMID 19720798, 24931005, 29562639, 32693109]
28. Gsk3b: Ser9 [REACH, Sparser; PMID 14734537, 15026145, 17883398, 18443205, 19720798, 23246341, 23605563, 24815187, 24931005, 25109277, 25181477, 25576059, 25713323, 27163678, 28646232, 30252210, 31362343, 31417349, 31659239, 32693109, 32882164, 8772194]
29. Hdac3: Ser424 [REACH; PMID 26356530]
30. Insr: Tyr1000 [REACH, Sparser; PMID 19752148, 20332342, 21743783, 22521887, 26245346]; Tyr1186 [REACH, Sparser; PMID 24296476, 26245346, 30197476]; Tyr1190 [REACH, Sparser; PMID 26245346, 26374090, 29604334, 30197476, 31206703, 33293421]; Tyr1191 [REACH, Sparser; PMID 26245346, 26374090, 29604334, 30197476, 34208786]; Tyr1356 [REACH, Sparser; PMID 26245346]; Tyr1362 [REACH, Sparser; PMID 22832498, 26245346]; Thr1376 [REACH; PMID 1654905, 8393875]
31. Irs1: Ser302 [REACH, Sparser; PMID 11160134, 11684411, 12110133, 12409308, 16516141, 17095576, 19369869, 19945406, 20074531, 20452774, 20946888, 21518983, 21615207, 21756814, 22012292, 22095690, 22266116, 22832498, 23174405, 23565163, 25309812, 25352752, 25978724, 26172834, 26997483, 27695421, 28505155, 28529499, 29311680, 29339400, 29712510, 30223017, 30843740, 33062046, 33271332, 34684891]; Ser307 [REACH, Sparser; PMID 16516141, 18443205]; Ser318 [REACH; PMID 27695421]; Ser343 [Sparser; PMID 32888406]; Ser522 [REACH, Sparser; PMID 17579213, 21850561, 22728334, 32888406]; Ser526 [REACH; PMID 22728334]; Tyr608 [REACH, Sparser; PMID 16150913, 18534819, 19171749, 19357636, 19752148, 19808019, 20150288, 20601126, 21677282, 22418434, 22698915, 22832498, 23115649, 23695665, 23815272, 23891856, 25381390, 25383313, 26801556, 28955049, 29069585, 30092354, 30678506, 31680948, 34157350]; Ser612 [REACH, Sparser; PMID 23431498, 26866272, 27819676, 33062046]; Tyr628 [REACH, Sparser; PMID 17971302, 24763529, 25760026, 30863203, 33613155]; Ser632 [REACH, Sparser; PMID 19561084, 19879250, 22728334, 24159000, 25813876, 29496905]; Ser635 [REACH; PMID 19561084, 19879250]; Tyr895 [REACH, Sparser; PMID 22198320, 23983791, 25472611]; Ser1100 [REACH, Sparser; PMID 22728334, 24036112, 26474286]
32. Irs2: Tyr914 [Sparser; PMID 30602666]
33. Jun: Ser73 [Sparser; PMID 12729803]
34. Lmna: Ser404 [Sparser; PMID 18808171]
35. Map3k11: Ser675 [REACH; PMID 23060802]
36. Mapk3: Tyr205 [REACH; PMID 22328777]
37. Mapkap1: Thr86 [REACH; PMID 23684622]
38. Mapt: Ser513 [REACH, Sparser; PMID 29743868]
39. Med17: Ser53 [REACH; PMID 28223413]
40. Mtor: Ser2448 [REACH, Sparser; PMID 15292249, 15479767, 20441792, 22944293, 23673367, 30678506, 30816192, 32440483, 32460884, 33732083]; Ser2481 [REACH; PMID 23673367, 24316235, 30131696]
41. Mylk: Ser1803 [REACH; PMID 24116218]
42. Myo5a: Ser1625 [Sparser; PMID 28035048]
43. NP+001101811: Ser757 [REACH, Sparser; PMID 26614120, 30070610]
44. NP+001127971: Ser863 [REACH, Sparser; PMID 21179025, 25242279]
45. Nos1: Ser1412 [REACH, Sparser; PMID 22576624, 23680665]
46. Nos3: Thr494 [REACH, Sparser; PMID 23204109, 24650277, 25573092]; Ser614 [REACH; PMID 21871446]; Tyr656 [REACH; PMID 30249002]; Ser1176 [REACH, Sparser; PMID 16225848, 18835939, 19374334, 20698860, 21235451, 21297971, 21871446, 21926268, 22055501, 22586587, 22709426, 23204109, 23431010, 23558108, 23872378, 24763529, 25047034, 25220977, 25908760, 26800561, 26935704, 28106778, 28892039, 29209827, 30416448, 32508185]; Ser1178 [REACH, Sparser; PMID 12944390, 19423845, 23872378, 25220977]
47. Pea15: Ser116 [Sparser; PMID 25725291]
48. Pfkl: Ser775 [REACH, Sparser; PMID 25131207]
49. Phb1: Tyr114 [REACH, Sparser; PMID 19854158, 24347342, 26064897, 27044659]; Thr258 [REACH; PMID 19854158]; Tyr259 [REACH, Sparser; PMID 24347342, 26064897, 27044659]
50. Plcg1: Tyr783 [REACH, Sparser; PMID 14568990, 15196884]
51. Pln: Thr17 [REACH; PMID 24677713]
52. Ppargc1a: Ser569 [Sparser; PMID 23430617]
53. Ppp1r12a: Ser507 [REACH, Sparser; PMID 22516431]; Ser669 [Sparser; PMID 22516431]; Ser696 [Sparser; PMID 22516431]
54. Ppp1r12b: Ser29 [Sparser; PMID 22937917]
55. Prkce: Ser729 [REACH; PMID 23673367]
56. Ptpn6: Tyr538 [RLIMS-P; PMID 7512963]
57. Q6P685: Ser2 [REACH; PMID 27040916]
58. Raf1: Ser338 [Sparser; PMID 21926268]
59. Rps6: Ser235 [REACH; PMID 23565163, 29143288]; Ser236 [REACH; PMID 23565163, 29143288]; Ser240 [REACH; PMID 23700540]; Ser244 [REACH; PMID 23700540]
60. Rps6kb1: Thr389 [REACH, Sparser; PMID 12150915, 12403809, 12537604, 16584539, 17386266, 17976640, 18237733, 18276828, 19574345, 20444419, 22842983, 23261705, 25056877, 25136826, 25813876, 25863250, 26348909, 27769066, 29496905]; Ser394 [REACH; PMID 23866690]; Thr412 [REACH, Sparser; PMID 12150915, 12403809, 12537604, 16584539, 17386266, 17976640, 18237733, 18276828, 19574345, 20444419, 22842983, 23261705, 25056877, 25136826, 25813876, 25863250, 26348909, 27769066, 29496905]; Thr421 [REACH; PMID 12537604, 18237733]; Ser424 [REACH; PMID 12537604, 18237733]; Thr444 [REACH; PMID 12537604, 18237733]; Ser447 [REACH; PMID 12537604, 18237733]
61. Rxra: Ser22 [REACH; PMID 32249683]
62. Sgk1: Ser421 [Sparser; PMID 22842983, 28106162]
63. Sh2b2: Tyr618 [REACH; PMID 10196204]
64. Shc1: Ser36 [REACH; PMID 20111892]
65. Sik2: Thr484 [REACH; PMID 30586628]; Ser586 [Sparser; PMID 33861845]
66. Slc12a3: Thr58 [Sparser; PMID 23303355]
67. Slc9a1: Ser652 [REACH, Sparser; PMID 25578862]
68. Src: Tyr419 [REACH, Sparser; PMID 15998256, 24632852, 25748795]
69. Stat3: Tyr705 [Sparser; PMID 26374090]; Ser727 [REACH; PMID 29392420]
70. Stk11: Ser431 [REACH, Sparser; PMID 19274086]
71. Tbc1d1: Ser231 [REACH, Sparser; PMID 25501433, 27550988, 32444657]; Thr590 [REACH, Sparser; PMID 20701589, 22851577, 23752133, 24101676, 24879834, 25501433, 31402604]
72. Tppp3: Ser158 [Sparser; PMID 10580085]
73. Tpt1: Ser9 [REACH, Sparser; PMID 25854427]
74. Tsc2: Ser939 [Sparser; PMID 24316235]; Thr1423 [REACH, Sparser; PMID 18670866]; Thr1466 [REACH, Sparser; PMID 18670866]
75. XP+001055483: Ser486 [REACH; PMID 21148297]; Ser696 [REACH; PMID 21148297]
76. XP+008773743: Ser3897 [REACH; PMID 29760016]; Ser3986 [REACH; PMID 29760016]; Ser11916 [REACH; PMID 29760016]
77. XP+038949896: Ser350 [REACH, RLIMS-P, Sparser; PMID 19648646, 22851577]; Ser579 [REACH; PMID 20526383]; Ser597 [REACH, Sparser; PMID 20526383, 23801578, 25501433, 27695421, 28529499, 29484855, 30429793, 31684154]; Ser606 [REACH; PMID 32444657]; Thr651 [REACH, Sparser; PMID 19648646, 20526383, 21195350, 23801578, 25501433, 25999533, 26420907, 26465605, 27304505, 27473212, 27797909, 27966646, 28425109, 28487439, 29204135, 29484855, 30179516, 30406963, 31680948, 31684154, 31987858]